MapMan bin: Protein modification > cysteine disulfide formation > endoplasmic reticulum > protein disulfide isomerase (PDI-B)
Species: Lonicera japonica
Database: MapMan bin assignment (PLAZA 5.0)
Identifier: 18.12.1.3
Parent bin: Protein modification > cysteine disulfide formation > endoplasmic reticulum

Genes assigned to this bin (1):
- Lj7C291G3
